A KEGG organism pathway
Organism: Mucilaginibacter robiniae (Prokaryotes > Bacteria > Bacteroidota > Mucilaginibacter)
The steps and any description are KEGG's general ones. This genome's genes are matched to them by orthology.

Reactions
- L-Aspartate => 4-Phospho-L-aspartate. ATP + L-Aspartate <=> ADP + 4-Phospho-L-aspartate (R00480, EC 2.7.2.4). Catalysed by aspartate kinase: HH214_18670, HH214_19440; bifunctional aspartokinase / homoserine dehydrogenase 1: thrA (HH214_11275).
- Sulfate => Adenylyl sulfate. ATP + Sulfate <=> Diphosphate + Adenylyl sulfate (R00529, EC 2.7.7.4). Catalysed by sulfate adenylyltransferase subunit 1: HH214_13310; sulfate adenylyltransferase subunit 2: cysD (HH214_13315).
- Pyruvate + L-Aspartate 4-semialdehyde => (2S,4S)-4-Hydroxy-2,3,4,5-tetrahydrodipicolinate. L-Aspartate 4-semialdehyde + Pyruvate <=> (2S,4S)-4-Hydroxy-2,3,4,5-tetrahydrodipicolinate + H2O (R10147, EC 4.3.3.7). Catalysed by 4-hydroxy-tetrahydrodipicolinate synthase: HH214_15275.
- (2S,4S)-4-Hydroxy-2,3,4,5-tetrahydrodipicolinate => 2,3,4,5-Tetrahydrodipicolinate. 2,3,4,5-Tetrahydrodipicolinate + NAD+ + H2O <=> (2S,4S)-4-Hydroxy-2,3,4,5-tetrahydrodipicolinate + NADH + H+ (R04198, EC 1.17.1.8). Catalysed by 4-hydroxy-tetrahydrodipicolinate reductase: dapB (HH214_02155).
- (2S,4S)-4-Hydroxy-2,3,4,5-tetrahydrodipicolinate => 2,3,4,5-Tetrahydrodipicolinate. 2,3,4,5-Tetrahydrodipicolinate + NADP+ + H2O <=> (2S,4S)-4-Hydroxy-2,3,4,5-tetrahydrodipicolinate + NADPH + H+ (R04199, EC 1.17.1.8). Catalysed by 4-hydroxy-tetrahydrodipicolinate reductase: dapB.

Other genes on the map
- HH214_14935: aspartate-semialdehyde dehydrogenase [K00133; EC 1.2.1.11]

Name of this pathway: Monobactam biosynthesis - Mucilaginibacter robiniae
KEGG pathway mrob00261
Class: Metabolism > Biosynthesis of other secondary metabolites

Monobactams are beta-lactam antibiotics containing a monocyclic beta-lactam nucleus, which is structurally different from penicillin and cephalosporin core structures with another fused ring. This diagram shows biosynthesis of nocardicin A, a naturally occurring monobactam, via the pentapeptide formed by condensation of L-4-hydroxyphenylglycine (L-pHPG), L-arginine and L-serine. Other naturally occurring monobactams are also shown but the biosynthetic pathway is not yet fully characterized. Sulfazecin and other 3-aminomonobactamic acid derivatives are derived from serine or threonine, and tabtoxinine-beta-lactam is a phytotoxin. Aztreonam, a synthetic monobactam originally isolated as SQ 26,180 from Chromobacterium violaceum, is the first clinically used monobactam.
